4-hydroxyphenylacetate degradation in Caballeronia cordobensis

Class: Aromatic compound metabolism. Proteins placed by automatic annotation (unreviewed entries).

Other members. Genes: AWB70_06999 (A0A158JN24)
